Lipoprotein biosynthesis (N-acyl transfer) in Saccharomonospora cyanea NA-134

Class: Protein modification. Proteins placed by automatic annotation (unreviewed entries).

Member: apolipoprotein N-acyltransferase (EC 2.3.1.269). Genes: lnt (SaccyDRAFT_2667, H5XFW6), lnt (SaccyDRAFT_2787, H5XGT8), lnt (SaccyDRAFT_2312, H5XQU9)
  N-terminal S-1,2-diacyl-sn-glyceryl-L-cysteinyl-[lipoprotein] + a glycerophospholipid = N-acyl-S-1,2-diacyl-sn-glyceryl-L-cysteinyl-[lipoprotein] + a 2-acyl-sn-glycero-3-phospholipid + H(+) [RHEA:48228]
